AMP biosynthesis via de novo pathway in Hyphomicrobium denitrificans 1NES1

Class: Purine metabolism. Proteins placed by automatic annotation (unreviewed entries).

Sub-pathway: AMP from IMP
Step 1 of 2: adenylosuccinate synthase (EC 6.3.4.4). Genes: purA (HYPDE_35628, N0B933)
  IMP + L-aspartate + GTP = N(6)-(1,2-dicarboxyethyl)-AMP + GDP + phosphate + 2 H(+) [RHEA:15753]
Step 2 of 2: adenylosuccinate lyase (EC 4.3.2.2). Genes: HYPDE_33463 (N0BE12)
  N(6)-(1,2-dicarboxyethyl)-AMP = fumarate + AMP [RHEA:16853]
  (2S)-2-[5-amino-1-(5-phospho-beta-D-ribosyl)imidazole-4-carboxamido]succinate = 5-amino-1-(5-phospho-beta-D-ribosyl)imidazole-4-carboxamide + fumarate [RHEA:23920]
